# Lipid metabolism > fatty acid biosynthesis > acetyl-CoA carboxylation > monomeric acetyl-CoA carboxylase

Organism: Carpinus fangiana
Source: MapMan bin assignment (PLAZA 5.0)

Genes assigned to this bin (2):
- Cfa022865
- Cfa015924

Identifier: 5.1.3.1
Parent bin: Lipid metabolism > fatty acid biosynthesis > acetyl-CoA carboxylation
